KDO(2)-lipid A biosynthesis in Vibrio pectenicida

Class: Glycolipid biosynthesis. Proteins placed by automatic annotation (unreviewed entries).

Sub-pathway: KDO(2)-lipid A from CMP-3-deoxy-D-manno-octulosonate and lipid IV(A)
Step 3 of 4: Kdo2-lipid IVA acyltransferase (EC 2.3.1.241). Genes: lpxL (EJA03_05715, A0A3R9L3A6)
  an alpha-Kdo-(2->4)-alpha-Kdo-(2->6)-lipid IVA + a fatty acyl-[ACP] = an alpha-Kdo-(2->4)-alpha-Kdo-(2->6)-(acyl)-lipid IVA + holo-[ACP] [RHEA:69396]
Step 4 of 4: acyl-Kdo2-lipid IVA acyltransferase (EC 2.3.1.243). Genes: msbB (EJA03_05720, A0A3R9EJQ4)
  an alpha-Kdo-(2->4)-alpha-Kdo-(2->6)-(acyl)-lipid IVA + a fatty acyl-[ACP] = an alpha-Kdo-(2->4)-alpha-Kdo-(2->6)-lipid A + holo-[ACP] [RHEA:69400]

Not placed at a step:
Other members. Genes: acpP (EJA03_17610, A0A3R9EAN1)
